One subsystem of 2853160.3 (emmamglass/ProbioticsAndWomensHealth), a genome-scale metabolic model of Streptococcus vulneris: 4 reactions and 1 gene.
The model file names no subsystems; reactions are grouped by the subsystem or pathway that their identifiers have in BiGG, VMH, KEGG or MetaCyc, so a group may be only a fragment of its pathway.
Identifiers like rha:RHA1_ro09085 are KEGG genes, often of other species, which seem to stand in for this genome's matching genes.

reaction | equation | compartment | EC | gene rule | PMID
limonene,NADPH:oxygen oxidoreductase | (+)-Limonene + NADPH + O2 + H+ -> Limonene oxide + H2O + NADP | cytosol | 1.14.13.107 | rha:RHA1_ro09085 | -
(S)-limonene,NADH:oxygen oxidoreductase | Limonene + NADH + O2 + H+ -> (4S)-Limonene-1,2-epoxide + H2O + NAD | cytosol | 1.14.13.107 | rha:RHA1_ro09085 | -
Limonene 1,2-Monooxygenase | NADH + O2 + H+ + (+)-Limonene -> H2O + NAD + Limonene oxide | cytosol | 1.14.13.107 | rha:RHA1_ro09085 | -
(S)-limonene,NADPH:oxygen oxidoreductase | NADPH + O2 + H+ + Limonene -> H2O + NADP + (4S)-Limonene-1,2-epoxide | cytosol | 1.14.13.107 | rha:RHA1_ro09085 | -

Subsystem: Limonene and pinene degradation